A KEGG organism pathway
Organism: Citrobacter werkmanii (Prokaryotes > Bacteria > Enterobacteria > Citrobacter)
Genes are placed on KEGG's reference pathway by orthology. The organism may not use every step.

Reaction sequence 1:
1) Acetyl-CoA <=> Acetyl phosphate. Acetyl-CoA + Orthophosphate <=> CoA + Acetyl phosphate (R00230, EC 2.3.1.8). Catalysed by phosphate acetyltransferase: CO701_06430.
2) Acetyl phosphate <=> Acetate. ATP + Acetate <=> ADP + Acetyl phosphate (R00315, EC 2.7.2.1). Catalysed by acetate kinase: CO701_06435.

Reaction sequence 2 (genes listed for only part of it):
1) Acetyl-CoA => Pyruvate. 2 Reduced ferredoxin + Acetyl-CoA + CO2 + 2 H+ <=> 2 Oxidized ferredoxin + Pyruvate + CoA (R01196, EC 1.2.7.1). Catalysed by pyruvate-ferredoxin/flavodoxin oxidoreductase: nifJ (CO701_09670). Alternatively: Pyruvate + CoA + Oxidized flavodoxin <=> Acetyl-CoA + CO2 + Reduced flavodoxin (R10866, EC 1.2.8.1). Catalysed by pyruvate-ferredoxin/flavodoxin oxidoreductase: nifJ.
2) Pyruvate => Phosphoenolpyruvate. ATP + Pyruvate + H2O <=> AMP + Phosphoenolpyruvate + Orthophosphate (R00199, EC 2.7.9.2). Catalysed by pyruvate, water dikinase: CO701_11510.
3) Phosphoenolpyruvate => Oxaloacetate. Orthophosphate + Oxaloacetate <=> H2O + Phosphoenolpyruvate + CO2 (R00345, EC 4.1.1.31). Catalysed by phosphoenolpyruvate carboxylase: CO701_20925.
4) Oxaloacetate => (S)-Malate. (S)-Malate + NAD+ <=> Oxaloacetate + NADH + H+ (R00342, EC 1.1.1.37). Catalysed by malate dehydrogenase: CO701_00330.
5) (S)-Malate <=> Fumarate. (S)-Malate <=> Fumarate + H2O (R01082, EC 4.2.1.2). Catalysed by fumarate hydratase D: CO701_11315; fumarate hydratase, class I: CO701_10850, CO701_15190, CO701_19960; fumarate hydratase, class II: fumC (CO701_10845); fumarate hydratase E: CO701_02530.
6) Fumarate <=> Succinate. Quinone + Succinate <=> Hydroquinone + Fumarate (R02164, EC 1.3.5.1). Catalysed by succinate dehydrogenase flavoprotein subunit: CO701_15240; succinate dehydrogenase iron-sulfur subunit: sdhB (CO701_15235); succinate dehydrogenase cytochrome b subunit: sdhC (CO701_15250); succinate dehydrogenase membrane anchor subunit: sdhD (CO701_15245); succinate dehydrogenase flavoprotein subunit: CO701_19700; succinate dehydrogenase iron-sulfur subunit: CO701_19705; succinate dehydrogenase subunit C: CO701_19710; succinate dehydrogenase subunit D: CO701_19715.
7) Succinate => Succinyl-CoA. ATP + Succinate + CoA <=> ADP + Orthophosphate + Succinyl-CoA (R00405, EC 6.2.1.5). Catalysed by succinyl-CoA synthetase alpha subunit: CO701_15215; succinyl-CoA synthetase beta subunit: CO701_15220.
8) Succinyl-CoA => 2-Oxoglutarate. Reaction R01197. No gene is listed for this step.
9) 2-Oxoglutarate => Isocitrate. Isocitrate + NADP+ <=> 2-Oxoglutarate + CO2 + NADPH + H+ (R00267, EC 1.1.1.42). Catalysed by isocitrate dehydrogenase: CO701_12485.
10) Isocitrate => cis-Aconitate. Isocitrate <=> cis-Aconitate + H2O (R01900, EC 4.2.1.3). Catalysed by aconitate hydratase: acnA (CO701_09040); aconitate hydratase 2 / 2-methylisocitrate dehydratase: acnB (CO701_17805).
11) cis-Aconitate => Citrate. Citrate <=> cis-Aconitate + H2O (R01325, EC 4.2.1.3). Catalysed by aconitate hydratase: acnA; aconitate hydratase 2 / 2-methylisocitrate dehydratase: acnB.
12) Citrate => (3S)-Citryl-CoA. Reaction R01322. No gene is listed for this step.
13) (3S)-Citryl-CoA => Oxaloacetate + Acetyl-CoA. Reaction R00354. No gene is listed for this step.

Further reactions:
  Acetyl-CoA => Malonyl-CoA. ATP + Acetyl-CoA + HCO3- <=> ADP + Orthophosphate + Malonyl-CoA (R00742, EC 6.4.1.2). Catalysed by acetyl-CoA carboxylase, biotin carboxylase subunit: accC (CO701_00220); acetyl-CoA carboxylase carboxyl transferase subunit alpha: CO701_17505; acetyl-CoA carboxylase carboxyl transferase subunit beta: CO701_06320; acetyl-CoA carboxylase biotin carboxyl carrier protein: accB (CO701_00225).
  (R)-Methylmalonyl-CoA <=> Succinyl-CoA (R00833, EC 5.4.99.2). Catalysed by methylmalonyl-CoA mutase: CO701_02615.
  Acetoacetyl-CoA => Acetyl-CoA. 2 Acetyl-CoA <=> CoA + Acetoacetyl-CoA (R00238, EC 2.3.1.9). Catalysed by acetyl-CoA C-acetyltransferase: CO701_03065, CO701_10365, CO701_06705.
  CO2 => Formate. CO2 + Hydrogen <=> Formate (R12754, EC 1.17.98.5). Catalysed by formate dehydrogenase (hydrogenase) / hydrogen-dependent carbon dioxide reductase: CO701_12030, CO701_20190.
  10-Formyltetrahydrofolate => 5,10-Methenyltetrahydrofolate. 5,10-Methenyltetrahydrofolate + H2O <=> 10-Formyltetrahydrofolate + H+ (R01655, EC 3.5.4.9). Catalysed by methylenetetrahydrofolate dehydrogenase (NADP+) / methenyltetrahydrofolate cyclohydrolase: CO701_16135.
  5,10-Methenyltetrahydrofolate => 5,10-Methylenetetrahydrofolate. 5,10-Methylenetetrahydrofolate + NADP+ <=> 5,10-Methenyltetrahydrofolate + NADPH (R01220, EC 1.5.1.5). Catalysed by methylenetetrahydrofolate dehydrogenase (NADP+) / methenyltetrahydrofolate cyclohydrolase: CO701_16135.
  5,10-Methylenetetrahydrofolate => 5-Methyltetrahydrofolate. 5-Methyltetrahydrofolate + NAD+ <=> 5,10-Methylenetetrahydrofolate + NADH + H+ (R07168, EC 1.5.1.54). Catalysed by methylenetetrahydrofolate reductase (NADH): metF (CO701_20955).
  Acetate => Acetyl-CoA. ATP + Acetate + CoA <=> AMP + Diphosphate + Acetyl-CoA (R00235, EC 6.2.1.1). Catalysed by acetyl-CoA synthetase: acs (CO701_20250).

This pathway is Carbon fixation pathways in prokaryotes - Citrobacter werkmanii.
KEGG pathway cwe00720
Class: Metabolism > Energy metabolism

Carbon fixation is an important pathway for autotrophs living in various environments. Plants and cyanobacteria fix CO2 as organic compounds using solar energy mainly by the reductive pentose phosphate cycle (also called Calvin cycle, Calvin-Benson cycle, or Calvin-Benson-Bassham cycle). There are, at least, five additional carbon fixation pathways known to exist in autotrophic bacteria and archaea, which differ in reducing compounds, energy source, and oxygen sensitivity of enzymes. (i) The reductive citric acid cycle (Arnon-Buchanan cycle) is found in microaerophiles and anaerobes, such as green sulfur bacteria. In one complete turn of this cycle, four molecules of CO2 are fixed by the enzymes that are sensitive to oxygen, resulting in the production of one molecule of oxaloacetate, which is itself an intermediate of the cycle. (ii) The reductive acetyl-CoA pathway (Wood-Ljungdahl pathway) is found in strictly anaerobic bacteria and archaea (Proteobacteria, Planctomycetes, Spirochaetes, and Euryarchaeota), some of which are methane-forming. A bifunctional enzyme, carbon monoxide dehydrogenase/acetyl-CoA synthase, catalyzes the reactions from CO2 to CO and from CO2 to a methyl group, and then to generate acetyl-CoA. (iii) The 3-hydroxypropionate bicycle is found in some green non-sulphur bacteria of the family Chloroflexaceae. In one complete turn of this bicycle, three molecules of bicarbonate are converted into one molecule of pyruvate. In addition, this bicycle provides the secondary benefit of useful intermediates for biosynthesis: acetyl-CoA, glyoxylate, and succinyl-CoA. (iv) The hydroxypropionate-hydroxybutyrate cycle is found in aerobic Crenarchaeota, Acidianus, Metallosphaera, and Sulfolobales. Some of the intermediates and the carboxylation reactions are the same as in the 3-hydroxypropionate bicycle. One complete turn of this cycle generates two molecules of acetyl-CoA, one of which is reutilized in the the cycle and the other is removed for cell material biosynthesis. (v) The dicarboxylate-hydroxybutyrate cycle was named after its intermediates: succinate (a kind of dicarboxylate) and hydroxybutyrate. This cycle has been found only in Ignicoccus hospitals, a strictly anaerobic hyperthermophilic archaea. Recent genome study suggests that this cycle may exist in Desulfurococcales (to which Ignicoccus belongs) and Thermoproteales (a taxon close to the origin of archaea). The first half of the cycle, from acetyl-CoA to succinate-CoA, corresponds to the reductive citric acid cycle and the latter half of the cycle, from succinate-CoA to two molecules of acetyl-CoA, corresponds to the hydroxypropionate-hydroxybutyrate cycle.

Modules complete in this genome:
  Phosphate acetyltransferase-acetate kinase pathway, acetyl-CoA => acetate (M00579)
